Organism: Leptospira saintgironsiae. Proteins placed by automatic annotation (unreviewed entries).

Sub-pathway: L-glutamate 5-semialdehyde from L-glutamate
Step 1 of 2: glutamate 5-kinase (EC 2.7.2.11). Genes: proB (CH362_10975, A0A2M9YBN1)
  L-glutamate + ATP = L-glutamyl 5-phosphate + ADP [RHEA:14877]
Step 2 of 2: glutamate-5-semialdehyde dehydrogenase (EC 1.2.1.41). Genes: proA (CH362_10970, A0A2M9YBN8)
  L-glutamate 5-semialdehyde + phosphate + NADP(+) = L-glutamyl 5-phosphate + NADPH + H(+) [RHEA:19541]

Sub-pathway: L-proline from L-glutamate 5-semialdehyde
Step 1 of 1: pyrroline-5-carboxylate reductase (EC 1.5.1.2). Genes: proC (CH362_06105, A0A2M9YEH7)
  L-proline + NAD(+) = (S)-1-pyrroline-5-carboxylate + NADH + 2 H(+) [RHEA:14105]
  L-proline + NADP(+) = (S)-1-pyrroline-5-carboxylate + NADPH + 2 H(+) [RHEA:14109]

Not placed at a step:
Other members. Genes: rocD (CH362_01310, A0A2M9YFU1)

Pathway: L-proline biosynthesis (amino-acid biosynthesis) in Leptospira saintgironsiae.
